A KEGG organism pathway
Organism: Blastomonas fulva (Prokaryotes > Bacteria > Alphaproteobacteria > Blastomonas)
Projected from a reference pathway through KEGG orthologs, so not all of it need apply to this organism.

Reactions:
  Palmitoyl-CoA => 3-Dehydrosphinganine. Palmitoyl-CoA + L-Serine <=> 3-Dehydrosphinganine + CoA + CO2 (R01281, EC 2.3.1.50). Catalysed by serine palmitoyltransferase: B5J99_09430.
  3-Dehydrosphinganine => Oxidized ceramide. 3-Dehydrosphinganine + Acyl-CoA <=> Oxidized ceramide + CoA (R13552, EC 2.3.1.-). Catalysed by bacterial ceramide synthase: B5J99_06345.
  Oxidized ceramide <=> Dihydroceramide (R13564, EC 1.-.-.-). Catalysed by ceramide reductase: B5J99_09445.
  Digalactosylceramide => Galactosylceramide. Digalactosylceramide + H2O <=> Galactosylceramide + D-Galactose (R04019, EC 3.2.1.22). Catalysed by alpha-galactosidase: B5J99_05415.
  Sulfatide => Galactosylceramide. Sulfatide + H2O <=> Galactosylceramide + Sulfate (R04856, EC 3.1.6.1). Catalysed by arylsulfatase: B5J99_16925.
  alpha-D-Galactosyl-(1->4)-beta-D-galactosyl-(1->4)-beta-D-glucosyl-(1<->1)-ceramide => Lactosylceramide. alpha-D-Galactosyl-(1->4)-beta-D-galactosyl-(1->4)-beta-D-glucosyl-(1<->1)-ceramide + H2O <=> D-Galactose + Lactosylceramide (R03618, EC 3.2.1.22). Catalysed by alpha-galactosidase: B5J99_05415.

Name of this pathway: Sphingolipid metabolism - Blastomonas fulva
KEGG pathway bfw00600
Class: Metabolism > Lipid metabolism
